# RNA processing > pre-mRNA splicing > U2-type-intron-specific major spliceosome

Organism: Selaginella moellendorffii
Source: MapMan bin assignment (PLAZA 5.0)

RNA processing > pre-mRNA splicing > U2-type-intron-specific major spliceosome > U1 small nuclear ribonucleoprotein particle (snRNP) (11):
SMO367G1015, SMO141G0295, SMO147G0114, SMO143G0228, SMO196G0248, SMO174G0194, SMO356G0255, SMO347G0007, SMO117G0118, SMO165G0070, SMO196G0071

RNA processing > pre-mRNA splicing > U2-type-intron-specific major spliceosome > U2 small nuclear ribonucleoprotein particle (snRNP) (29):
- SMO031G0002
- SMO116G0104
- SMO116G0157
- SMO117G0163
- SMO119G0296
- SMO119G0441
- SMO134G0059
- SMO139G0083
- SMO143G0133
- SMO146G0248
- SMO165G0159
- SMO201G0011
- SMO201G0116
- SMO203G0044
- SMO228G0117
- SMO232G0034
- SMO307G0091
- SMO347G0495
- SMO348G0009
- SMO348G0102
- SMO351G0200
- SMO356G0479
- SMO361G0072
- SMO361G0106
- SMO361G0653
- SMO364G0142
- SMO364G0623
- SMO364G0668
- SMO367G0075

RNA processing > pre-mRNA splicing > U2-type-intron-specific major spliceosome > U4/U6 small nuclear ribonucleoprotein particle (snRNP) (7):
SMO118G0099 SMO139G0072 SMO147G0181 SMO327G0021 SMO340G0141 SMO356G0612 SMO364G0635

RNA processing > pre-mRNA splicing > U2-type-intron-specific major spliceosome > U5 small nuclear ribonucleoprotein particle (snRNP) (6):
- SMO364G0432
- SMO364G0651
- SMO116G0243
- SMO112G0037
- SMO337G0045
- SMO145G0262

RNA processing > pre-mRNA splicing > U2-type-intron-specific major spliceosome > U4/U6 U5 small nuclear ribonucleoprotein particle (snRNP) (4):
- SMO340G0141
- SMO358G0723
- SMO201G0167
- SMO118G0007

Identifier: 16.2.1
Parent bin: RNA processing > pre-mRNA splicing
Child terms with annotated genes: RNA processing > pre-mRNA splicing > U2-type-intron-specific major spliceosome > U1 small nuclear ribonucleoprotein particle (snRNP) (11); RNA processing > pre-mRNA splicing > U2-type-intron-specific major spliceosome > U2 small nuclear ribonucleoprotein particle (snRNP) (29); RNA processing > pre-mRNA splicing > U2-type-intron-specific major spliceosome > U4/U6 small nuclear ribonucleoprotein particle (snRNP) (7); RNA processing > pre-mRNA splicing > U2-type-intron-specific major spliceosome > U5 small nuclear ribonucleoprotein particle (snRNP) (6); RNA processing > pre-mRNA splicing > U2-type-intron-specific major spliceosome > U4/U6 U5 small nuclear ribonucleoprotein particle (snRNP) (4)
